MapMan bin: Chromatin organisation > post-translational histone modification > histone deacetylation > HD1 histone deacetylase family > class-II histone deacetylase
Species: Trifolium pratense
Database: MapMan bin assignment (PLAZA 5.0)
Identifier: 12.3.2.1.2
Parent bin: Chromatin organisation > post-translational histone modification > histone deacetylation > HD1 histone deacetylase family

Genes assigned to this bin (4):
- TPR.G2048
- TPR.G26787
- TPR.G37345
- TPR.G4207
